Organism: Candidatus Nitrosocosmicus oleophilus. Proteins placed by automatic annotation (unreviewed entries).

Member: 5,8-dihydroxy-2-naphthoate synthase (EC 4.1.99.29). Genes: mqnD (NMY3_02628, A0A654M329)
  cyclic dehypoxanthinylfutalosinate = 1,4-dihydroxy-6-naphthoate + dihydroxyacetone [RHEA:33087]
Other members. Genes: menA (NMY3_02391, A0A654M0A0)

Pathway: menaquinone biosynthesis (quinol/quinone metabolism) in Candidatus Nitrosocosmicus oleophilus.
